Pathway: Other glycan degradation - Lacinutrix sp. Bg11-31
KEGG pathway laci00511
Organism: Lacinutrix sp. Bg11-31 (Prokaryotes > Bacteria > Bacteroidota > Lacinutrix)
Genes are placed on KEGG's reference pathway by orthology. The organism may not use every step.
Class: Metabolism > Glycan biosynthesis and metabolism

[Genes]
CW733_14460: glycosylasparaginase [K01444; EC 3.5.1.26]
CW733_06340: glycosyl hydrolase family 30 [K01201; EC 3.2.1.45]
